A KEGG organism pathway
Organism: Leuconostoc kimchii (Prokaryotes > Bacteria > Bacilli > Leuconostoc)
The steps and any description are KEGG's general ones. This genome's genes are matched to them by orthology.
Only part of this genome's gene assignments is listed here.

Reactions
2-Oxo-3-hydroxy-4-phosphobutanoate <=> O-Phospho-4-hydroxy-L-threonine. O-Phospho-4-hydroxy-L-threonine + 2-Oxoglutarate <=> 2-Oxo-3-hydroxy-4-phosphobutanoate + L-Glutamate (R05085, EC 2.6.1.52). Catalysed by phosphoserine aminotransferase: LKI_02160.
O-Phospho-4-hydroxy-L-threonine => 4-Hydroxy-L-threonine. O-Phospho-4-hydroxy-L-threonine + H2O <=> 4-Hydroxy-L-threonine + Orthophosphate (R05086, EC 4.2.3.1). Catalysed by threonine synthase: LKI_09905.
Pyridoxal => Pyridoxal phosphate. ATP + Pyridoxal <=> ADP + Pyridoxal phosphate (R00174, EC 2.7.1.35). Catalysed by pyridoxine kinase: LKI_01010.
Pyridoxine => Pyridoxine phosphate. ATP + Pyridoxine <=> ADP + Pyridoxine phosphate (R01909, EC 2.7.1.35). Catalysed by pyridoxine kinase: LKI_01010.
Pyridoxamine => Pyridoxamine phosphate. ATP + Pyridoxamine <=> ADP + Pyridoxamine phosphate (R02493, EC 2.7.1.35). Catalysed by pyridoxine kinase: LKI_01010.

The pathway described above: Vitamin B6 metabolism - Leuconostoc kimchii
KEGG pathway lki00750
Class: Metabolism > Metabolism of cofactors and vitamins
